Organism: Marisediminitalea alba. Proteins placed by automatic annotation (unreviewed entries).

Sub-pathway: (S)-dihydroorotate from bicarbonate
Step 1 of 3: carbamoyl-phosphate synthase (glutamine-hydrolyzing) (EC 6.3.5.5); glutaminase (EC 3.5.1.2). Genes: carA (C6Y40_09960, A0A2S9VB95)
  hydrogencarbonate + L-glutamine + 2 ATP + H2O = carbamoyl phosphate + L-glutamate + 2 ADP + phosphate + 2 H(+) [RHEA:18633]
  L-glutamine + H2O = L-glutamate + NH4(+) [RHEA:15889]
Step 1 of 3: carbamoyl-phosphate synthase (glutamine-hydrolyzing) (EC 6.3.5.5); carbamoyl-phosphate synthase (ammonia) (EC 6.3.4.16). Genes: carB (C6Y40_09965, A0A2S9VB68)
  hydrogencarbonate + L-glutamine + 2 ATP + H2O = carbamoyl phosphate + L-glutamate + 2 ADP + phosphate + 2 H(+) [RHEA:18633]
  hydrogencarbonate + NH4(+) + 2 ATP = carbamoyl phosphate + 2 ADP + phosphate + 2 H(+) [RHEA:18029]
Step 2 of 3: aspartate carbamoyltransferase (EC 2.1.3.2). Genes: C6Y40_20380 (A0A2S9V5W5)
  carbamoyl phosphate + L-aspartate = N-carbamoyl-L-aspartate + phosphate + H(+) [RHEA:20013]
Step 3 of 3: dihydroorotase (EC 3.5.2.3). Genes: pyrC (C6Y40_15360, A0A2S9V8C7)
  (S)-dihydroorotate + H2O = N-carbamoyl-L-aspartate + H(+) [RHEA:24296]

Sub-pathway: orotate from (S)-dihydroorotate (quinone route)
Step 1 of 1: dihydroorotate dehydrogenase (quinone) (EC 1.3.5.2). Genes: pyrD (C6Y40_20980, A0A2S9V5C3)
  (S)-dihydroorotate + a quinone = orotate + a quinol [RHEA:30187]

Sub-pathway: UMP from orotate
Step 1 of 2: orotate phosphoribosyltransferase (EC 2.4.2.10). Genes: pyrE (C6Y40_12680, A0A2S9V9R1)
  orotidine 5'-phosphate + diphosphate = orotate + 5-phospho-alpha-D-ribose 1-diphosphate [RHEA:10380]
Step 2 of 2: orotidine-5'-phosphate decarboxylase (EC 4.1.1.23). Genes: pyrF (C6Y40_14935, A0A2S9V8K3)
  orotidine 5'-phosphate + H(+) = UMP + CO2 [RHEA:11596]

Pathway: UMP biosynthesis via de novo pathway (pyrimidine metabolism) in Marisediminitalea alba.
